A KEGG organism pathway
Organism: Candidatus Moanibacter tarae (Prokaryotes > Bacteria > Verrucomicrobiota > Moanibacter)
Genes are placed on KEGG's reference pathway by orthology. The organism may not use every step.

Interactions and regulation (reference wiring, genes placed by orthology)
  Key: -> activation, -| inhibition, => induced expression, =| repressed expression, --- binding, -+- dissociation, ..> indirect effect, -/- lost interaction, ... state change.
  ptsI -> crh (phosphorylation)

Genes
  ptsI (DF168_01262): Phosphoenolpyruvate-protein phosphotransferase [K08483; EC 2.7.3.9]
  crh (DF168_00157): HPr-like protein Crh [K02784]

The pathway described above: Phosphotransferase system (PTS) - Candidatus Moanibacter tarae
KEGG pathway mtar02060
Class: Environmental Information Processing > Membrane transport
